(R)-pantothenate biosynthesis in Luteimonas gilva

Class: Cofactor biosynthesis. Proteins placed by automatic annotation (unreviewed entries).

Sub-pathway: (R)-pantoate from 3-methyl-2-oxobutanoate
Step 1 of 2: 3-methyl-2-oxobutanoate hydroxymethyltransferase (EC 2.1.2.11). Genes: panB (FCE95_04840, A0A4U5JY26)
  (6R)-5,10-methylene-5,6,7,8-tetrahydrofolate + 3-methyl-2-oxobutanoate + H2O = 2-dehydropantoate + (6S)-5,6,7,8-tetrahydrofolate [RHEA:11824]

Sub-pathway: beta-alanine from L-aspartate
Step 1 of 1: aspartate 1-decarboxylase (EC 4.1.1.11). Genes: panD (FCE95_04830, A0A4U5K3N4)
  L-aspartate + H(+) = beta-alanine + CO2 [RHEA:19497]

Sub-pathway: (R)-pantothenate from (R)-pantoate and beta-alanine
Step 1 of 1: pantoate--beta-alanine ligase (AMP-forming) (EC 6.3.2.1). Genes: panC (FCE95_04835, A0A4U5JUP8)
  (R)-pantoate + beta-alanine + ATP = (R)-pantothenate + AMP + diphosphate + H(+) [RHEA:10912]
